A KEGG organism pathway
Organism: Bacillus kandeliae (Prokaryotes > Bacteria > Bacilli > Bacillus)
Derived from the reference map by orthology, which does not show that the pathway is active here.
Only part of this genome's gene assignments is listed here.

Genes
rplA (WDJ61_00620): large subunit ribosomal protein L1 [K02863]
rplJ (WDJ61_00625): large subunit ribosomal protein L10 [K02864]
rplK (WDJ61_00615): large subunit ribosomal protein L11 [K02867]
rplN (WDJ61_00730): large subunit ribosomal protein L14 [K02874]
rplO (WDJ61_00775): large subunit ribosomal protein L15 [K02876]
rplP (WDJ61_00715): large subunit ribosomal protein L16 [K02878]
rplQ (WDJ61_00820): large subunit ribosomal protein L17 [K02879]
rplR (WDJ61_00760): large subunit ribosomal protein L18 [K02881]
rplT (WDJ61_13495): large subunit ribosomal protein L20 [K02887]
rplU (WDJ61_13060): large subunit ribosomal protein L21 [K02888]
rplV (WDJ61_00705): large subunit ribosomal protein L22 [K02890]
rplW (WDJ61_00690): large subunit ribosomal protein L23 [K02892]
rplX (WDJ61_00735): large subunit ribosomal protein L24 [K02895]
rpmA (WDJ61_13050): large subunit ribosomal protein L27 [K02899]
rpmB (WDJ61_06615): large subunit ribosomal protein L28 [K02902]
rpmC (WDJ61_00720): large subunit ribosomal protein L29 [K02904]
rplC (WDJ61_00680): large subunit ribosomal protein L3 [K02906]
rpmD (WDJ61_00770): large subunit ribosomal protein L30 [K02907]
rpmE (WDJ61_17335): large subunit ribosomal protein L31 [K02909]
rpmF (WDJ61_06325): large subunit ribosomal protein L32 [K02911]
rpmG (WDJ61_00600): large subunit ribosomal protein L33 [K02913]
rpmG (WDJ61_01600): large subunit ribosomal protein L33 [K02913]
rpmG (WDJ61_12275): large subunit ribosomal protein L33 [K02913]
rpmH (WDJ61_18445): large subunit ribosomal protein L34 [K02914]
rpmI (WDJ61_13500): large subunit ribosomal protein L35 [K02916]
rpmJ (WDJ61_00800): large subunit ribosomal protein L36 [K02919]
rplE (WDJ61_00740): large subunit ribosomal protein L5 [K02931]
rplL (WDJ61_00630): large subunit ribosomal protein L7/L12 [K02935]
rplI (WDJ61_18340): large subunit ribosomal protein L9 [K02939]
rpsA (WDJ61_11175): small subunit ribosomal protein S1 [K02945]
rpsK (WDJ61_00810): small subunit ribosomal protein S11 [K02948]
rpsL (WDJ61_00655): small subunit ribosomal protein S12 [K02950]
rpsM (WDJ61_00805): small subunit ribosomal protein S13 [K02952]
rpsN (WDJ61_00745): small subunit ribosomal protein S14 [K02954]
rpsO (WDJ61_07055): small subunit ribosomal protein S15 [K02956]
rpsP (WDJ61_06690): small subunit ribosomal protein S16 [K02959]
rpsQ (WDJ61_00725): small subunit ribosomal protein S17 [K02961]
rpsR (WDJ61_18370): small subunit ribosomal protein S18 [K02963]
rpsS (WDJ61_00700): small subunit ribosomal protein S19 [K02965]
rpsB (WDJ61_06960): small subunit ribosomal protein S2 [K02967]
rpsU (WDJ61_12535): small subunit ribosomal protein S21 [K02970]
rpsC (WDJ61_00710): small subunit ribosomal protein S3 [K02982]
rpsD (WDJ61_13815): small subunit ribosomal protein S4 [K02986]
rpsE (WDJ61_00765): small subunit ribosomal protein S5 [K02988]
rpsF (WDJ61_18380): small subunit ribosomal protein S6 [K02990]
rpsG (WDJ61_00660): small subunit ribosomal protein S7 [K02992]
rpsH (WDJ61_00750): small subunit ribosomal protein S8 [K02994]
rpsI (WDJ61_00850): small subunit ribosomal protein S9 [K02996]

The pathway described above: Ribosome - Bacillus kandeliae
KEGG pathway bkn03010
Class: Genetic Information Processing > Translation
